# Phosphotransferase system (PTS) - Brevibacillus sp. 7WMA2
KEGG pathway brw02060
Organism: Brevibacillus sp. 7WMA2 (Prokaryotes > Bacteria > Bacilli > Brevibacillus)
Derived from the reference map by orthology, which does not show that the pathway is active here.
Class: Environmental Information Processing > Membrane transport

## Interactions and regulation (reference wiring, genes placed by orthology)
  ptsP activates GOP56_20325 [ptsH] by phosphorylation.
  GOP56_20325 [ptsH] activates GOP56_12785 [crr], GOP56_12775 [nagE], the complex of GOP56_05670 [malX] + GOP56_12785 [crr], GOP56_21775 [bglF], the complex of treP + GOP56_12785 [crr], the complex of celB/GOP56_03605 [celB]/GOP56_11660 [celB] + GOP56_03600 [celA]/GOP56_08105 [celA]/GOP56_11665 [celA] + GOP56_03610 [celC]/GOP56_08090 [celC]/GOP56_11640 [celC], GOP56_21155 [cmtB]/GOP56_21145 [mtlA], the complex of GOP56_03115 [srlE] + GOP56_03120 [srlB] + GOP56_03110 [srlA], the complex of GOP56_02370 [gatB] + GOP56_02375 [gatC] + GOP56_02365 [gatA], the complex of GOP56_20305 [ulaA] + GOP56_20295 [ulaC] + GOP56_20300 [ulaB], GOP56_17675 [ptsG] and GOP56_01015 [manP] by phosphorylation.
  GOP56_12785 [crr] is linked to D-Glucose 6-phosphate (relation type not given).
  GOP56_17675 [ptsG] is linked to D-Glucose 6-phosphate (relation type not given).
  GOP56_12775 [nagE] is linked to N-Acetyl-D-glucosamine 6-phosphate (relation type not given).
  The complex of GOP56_05670 [malX] + GOP56_12785 [crr] is linked to Maltose 6'-phosphate/D-Glucose 6-phosphate (relation type not given).
  GOP56_21775 [bglF] is linked to Arbutin 6-phosphate/Salicin 6-phosphate (relation type not given).
  GOP56_12785 [crr] is linked to Arbutin 6-phosphate/Salicin 6-phosphate/6-Phospho-beta-D-glucosyl-(1,4)-D-glucose (relation type not given).
  GOP56_12785 [crr] is linked to N-Acetylmuramic acid 6-phosphate (relation type not given).
  The complex of treP + GOP56_12785 [crr] is linked to alpha,alpha'-Trehalose 6-phosphate (relation type not given).
  The complex of GOP56_02370 [gatB] + GOP56_02375 [gatC] + GOP56_02365 [gatA] is linked to Galactitol 1-phosphate (relation type not given).
  The complex of GOP56_03115 [srlE] + GOP56_03120 [srlB] + GOP56_03110 [srlA] is linked to Sorbitol 6-phosphate (relation type not given).
  GOP56_01015 [manP] activates D-Mannose 6-phosphate by phosphorylation.
  GOP56_21155 [cmtB]/GOP56_21145 [mtlA] is linked to D-Mannitol 1-phosphate (relation type not given).
  The complex of GOP56_20305 [ulaA] + GOP56_20295 [ulaC] + GOP56_20300 [ulaB] is linked to L-Ascorbate 6-phosphate (relation type not given).
  The complex of celB/GOP56_03605 [celB]/GOP56_11660 [celB] + GOP56_03600 [celA]/GOP56_08105 [celA]/GOP56_11665 [celA] + GOP56_03610 [celC]/GOP56_08090 [celC]/GOP56_11640 [celC] is linked to N,N'-Diacetylchitobiose 6'-phosphate/6-Phospho-beta-D-glucosyl-(1,4)-D-glucose (relation type not given).
  GOP56_20325 [ptsH] activates GOP56_20320 [fruA] by phosphorylation.
  D-Glucose is linked to GOP56_12785 [crr] (relation type not given).
  pfkB is linked to beta-D-Fructose 1,6-bisphosphate (relation type not given).
  N-Acetyl-D-glucosamine is linked to GOP56_12775 [nagE] (relation type not given).
  Maltose/D-Glucose is linked to the complex of GOP56_05670 [malX] + GOP56_12785 [crr] (relation type not given).
  D-Glucose/D-Glucoside is linked to GOP56_17675 [ptsG] (relation type not given).
  Arbutin/Salicin is linked to GOP56_21775 [bglF] (relation type not given).
  Arbutin/Salicin/Cellobiose is linked to GOP56_12785 [crr] (relation type not given).
  alpha,alpha-Trehalose is linked to the complex of treP + GOP56_12785 [crr] (relation type not given).
  N-Acetylmuramate is linked to GOP56_12785 [crr] (relation type not given).
  D-Sorbitol is linked to the complex of GOP56_03115 [srlE] + GOP56_03120 [srlB] + GOP56_03110 [srlA] (relation type not given).
  Galactitol is linked to the complex of GOP56_02370 [gatB] + GOP56_02375 [gatC] + GOP56_02365 [gatA] (relation type not given).
  Mannitol is linked to GOP56_21155 [cmtB]/GOP56_21145 [mtlA] (relation type not given).
  D-Mannose activates GOP56_01015 [manP] by phosphorylation.
  Ascorbate is linked to the complex of GOP56_20305 [ulaA] + GOP56_20295 [ulaC] + GOP56_20300 [ulaB] (relation type not given).
  Cellobiose/Chitobiose is linked to the complex of celB/GOP56_03605 [celB]/GOP56_11660 [celB] + GOP56_03600 [celA]/GOP56_08105 [celA]/GOP56_11665 [celA] + GOP56_03610 [celC]/GOP56_08090 [celC]/GOP56_11640 [celC] (relation type not given).

## Genes
  ptsP (GOP56_20330): phosphoenolpyruvate--protein phosphotransferase [K08483; EC 2.7.3.9]
  GOP56_20325: HPr family phosphocarrier protein [K02784]
  GOP56_17675: PTS transporter subunit EIIC [K20118; EC 2.7.1.199]
  GOP56_12785: PTS glucose transporter subunit IIA [K02777; EC 2.7.1.-]
  GOP56_12775: PTS transporter subunit EIIC [K02804; EC 2.7.1.193]
  GOP56_05670: PTS transporter subunit EIIC [K02791; EC 2.7.1.199, 2.7.1.208]
  GOP56_13515: PTS transporter subunit EIIC [K20108; EC 2.7.1.208]
  GOP56_21775: PTS transporter subunit EIIC [K02757; EC 2.7.1.-]
  treP (GOP56_20690): PTS system trehalose-specific EIIBC component [K02819; EC 2.7.1.201]
  GOP56_01015: PTS transporter subunit EIIA [K25814; EC 2.7.1.191]
  GOP56_21155: PTS sugar transporter subunit IIA [K02798; EC 2.7.1.197]
  GOP56_21145: PTS mannitol transporter subunit IICBA [K02800; EC 2.7.1.197]
  GOP56_03610: PTS lactose/cellobiose transporter subunit IIA [K02759; EC 2.7.1.196, 2.7.1.205]
  GOP56_08090: PTS lactose/cellobiose transporter subunit IIA [K02759; EC 2.7.1.196, 2.7.1.205]
  GOP56_11640: PTS lactose/cellobiose transporter subunit IIA [K02759; EC 2.7.1.196, 2.7.1.205]
  GOP56_03600: PTS sugar transporter subunit IIB [K02760; EC 2.7.1.196, 2.7.1.205]
  GOP56_08105: PTS sugar transporter subunit IIB [K02760; EC 2.7.1.196, 2.7.1.205]
  GOP56_11665: PTS sugar transporter subunit IIB [K02760; EC 2.7.1.196, 2.7.1.205]
  GOP56_03605: PTS sugar transporter subunit IIC [K02761]
  celB (GOP56_08100): PTS cellobiose transporter subunit IIC [K02761]
  GOP56_11660: PTS sugar transporter subunit IIC [K02761]
  GOP56_03120: PTS glucitol/sorbitol transporter subunit IIA [K02781; EC 2.7.1.198]
  GOP56_03115: PTS glucitol/sorbitol transporter subunit IIB [K02782; EC 2.7.1.198]
  GOP56_03110: PTS sorbitol transporter subunit IIC [K02783]
  GOP56_02365: PTS sugar transporter subunit IIA [K02773; EC 2.7.1.200]
  GOP56_02370: PTS sugar transporter subunit IIB [K02774; EC 2.7.1.200]
  GOP56_02375: PTS galactitol transporter subunit IIC [K02775]
  GOP56_20295: PTS sugar transporter subunit IIA [K02821; EC 2.7.1.194]
  GOP56_20300: PTS sugar transporter subunit IIB [K02822; EC 2.7.1.194]
  GOP56_20305: PTS ascorbate transporter subunit IIC [K03475]
  GOP56_20320: PTS transporter subunit EIIA [K02770; EC 2.7.1.202]
  pfkB (GOP56_20315): 1-phosphofructokinase [K00882; EC 2.7.1.56]
